A KEGG organism pathway
Organism: Francisella salimarina (Prokaryotes > Bacteria > other Gammaproteobacteria > Francisella)
Projected from a reference pathway through KEGG orthologs, so not all of it need apply to this organism.

Reactions:
* 3-Oxo-OPC8-CoA => OPC6-CoA. OPC6-CoA + Acetyl-CoA <=> CoA + 3-Oxo-OPC8-CoA (R07891, EC 2.3.1.16). Catalysed by acetyl-CoA acyltransferase: KQR59_07510.
* 3-Oxo-OPC6-CoA => OPC4-CoA. OPC4-CoA + Acetyl-CoA <=> CoA + 3-Oxo-OPC6-CoA (R07895, EC 2.3.1.16). Catalysed by acetyl-CoA acyltransferase: KQR59_07510.
* 3-Oxo-OPC4-CoA => (+)-7-Isojasmonic acid CoA. (+)-7-Isojasmonic acid CoA + Acetyl-CoA <=> CoA + 3-Oxo-OPC4-CoA (R07899, EC 2.3.1.16). Catalysed by acetyl-CoA acyltransferase: KQR59_07510.

Name of this pathway: alpha-Linolenic acid metabolism - Francisella salimarina
KEGG pathway fsr00592
Class: Metabolism > Lipid metabolism
